Pentose and glucuronate interconversion in Rubripirellula obstinata

Class: Carbohydrate metabolism. Proteins placed by automatic annotation (unreviewed entries).

Member: glucuronate isomerase (EC 5.3.1.12). Genes: uxaC (LF1_09210, A0A5B1CDX1)
  D-glucuronate = D-fructuronate [RHEA:13049]
  aldehydo-D-galacturonate = keto-D-tagaturonate [RHEA:27702]
Other members. Genes: LF1_28540 (A0A5B1CKB7)
